MapMan bin: External stimuli response > salinity > SOS (Salt Overly Sensitive) signalling pathway > SOS3-SOS2 signalling > calcium-dependent regulatory protein (SCaBP8/CBL10)
Species: Eucalyptus grandis
Database: MapMan bin assignment (PLAZA 5.0)
Identifier: 26.6.1.1.3
Parent bin: External stimuli response > salinity > SOS (Salt Overly Sensitive) signalling pathway > SOS3-SOS2 signalling

Genes assigned to this bin (3):
- Eucgr.C03043
- LOC104436294 (calcineurin B-like protein 9)
- LOC104449960 (calcineurin B-like protein 9)
